# Pyrimidine metabolism - Pseudomonas tussilaginis
KEGG pathway ptus00240
Organism: Pseudomonas tussilaginis (Prokaryotes > Bacteria > other Gammaproteobacteria > Pseudomonas)
Projected from a reference pathway through KEGG orthologs, so not all of it need apply to this organism.
Only part of this genome's gene assignments is listed here.
Class: Metabolism > Nucleotide metabolism

Pyrimidine ribonucleotide biosynthesis, UMP => UDP/UTP,CDP/CTP (module M00052, complete in this genome):
(1) UMP <=> UDP. ATP + UMP <=> ADP + UDP (R00158, EC 2.7.4.22). Catalysed by uridylate kinase: pyrH (QC631_019530).
(2) UDP <=> UTP. ATP + UDP <=> ADP + UTP (R00156, EC 2.7.4.6). Catalysed by nucleoside-diphosphate kinase: ndk (QC631_020720).
(3) UTP => CTP. ATP + UTP + Ammonia <=> ADP + Orthophosphate + CTP (R00571, EC 6.3.4.2). Catalysed by CTP synthase: QC631_019450. Alternatively: ATP + UTP + L-Glutamine + H2O <=> ADP + Orthophosphate + CTP + L-Glutamate (R00573, EC 6.3.4.2). Catalysed by CTP synthase: QC631_019450.
(4) CTP <=> CDP. ATP + CDP <=> ADP + CTP (R00570, EC 2.7.4.6). Catalysed by nucleoside-diphosphate kinase: ndk.

Pyrimidine deoxyribonucleotide biosynthesis, UDP => dTTP (module M00938, partly present):
(1) UDP => dUDP. Reaction R02018.
(2) dUDP <=> dUTP. ATP + dUDP <=> ADP + dUTP (R02331, EC 2.7.4.6). Catalysed by nucleoside-diphosphate kinase: ndk.
(3) dUTP => dUMP. dUTP + H2O <=> dUMP + Diphosphate (R02100, EC 3.6.1.23). Catalysed by dUTP diphosphatase: dut (QC631_024950).
(4) dUMP => dTMP. Reaction R02101 or R06613.
(5) dTMP => dTDP. ATP + dTMP <=> ADP + dTDP (R02094, EC 2.7.4.9). Catalysed by dTMP kinase: tmk (QC631_006845).
(6) dTDP <=> dTTP. ATP + dTDP <=> ADP + dTTP (R02093, EC 2.7.4.6). Catalysed by nucleoside-diphosphate kinase: ndk.

Further reactions:
Uracil <=> 5,6-Dihydrouracil. 5,6-Dihydrouracil + NAD+ <=> Uracil + NADH + H+ (R00977, EC 1.3.1.1). Catalysed by dihydropyrimidine dehydrogenase (NAD+) subunit PreA: preA (QC631_010145).
Thymine <=> (R)-5,6-Dihydrothymine. (R)-5,6-Dihydrothymine + NAD+ <=> Thymine + NADH + H+ (R11026, EC 1.3.1.1). Catalysed by dihydropyrimidine dehydrogenase (NAD+) subunit PreA: preA.
L-Glutamine => Carbamoyl phosphate. 2 ATP + L-Glutamine + HCO3- + H2O <=> 2 ADP + Orthophosphate + L-Glutamate + Carbamoyl phosphate (R00575, EC 6.3.5.5). Catalysed by carbamoyl-phosphate synthase large subunit: carB (QC631_002830); carbamoyl-phosphate synthase small subunit: carA (QC631_002825).
Carbamoyl phosphate => N-Carbamoyl-L-aspartate. Carbamoyl phosphate + L-Aspartate <=> Orthophosphate + N-Carbamoyl-L-aspartate (R01397, EC 2.1.3.2). Catalysed by aspartate carbamoyltransferase catalytic subunit: QC631_023640.
Orotate + 5-Phospho-alpha-D-ribose 1-diphosphate <=> Orotidine 5'-phosphate. Orotidine 5'-phosphate + Diphosphate <=> Orotate + 5-Phospho-alpha-D-ribose 1-diphosphate (R01870, EC 2.4.2.10). Catalysed by orotate phosphoribosyltransferase: pyrE (QC631_024975).
Orotidine 5'-phosphate => UMP. Orotidine 5'-phosphate <=> UMP + CO2 (R00965, EC 4.1.1.23). Catalysed by orotidine-5'-phosphate decarboxylase: pyrF (QC631_006290).
Uracil => UMP. UMP + Diphosphate <=> Uracil + 5-Phospho-alpha-D-ribose 1-diphosphate (R00966, EC 2.4.2.9). Catalysed by uracil phosphoribosyltransferase: upp (QC631_021790); pyrimidine operon attenuation protein / uracil phosphoribosyltransferase: pyrR (QC631_023635).
UMP => Uridine. UMP + H2O <=> Uridine + Orthophosphate (R00963, EC 3.1.3.5). Catalysed by 5'/3'-nucleotidase: surE (QC631_019400).
dUMP => dUDP. ATP + dUMP <=> ADP + dUDP (R02098, EC 2.7.4.9). Catalysed by dTMP kinase: tmk.
dUMP => Deoxyuridine. dUMP + H2O <=> Deoxyuridine + Orthophosphate (R02102, EC 3.1.3.5). Catalysed by 5'/3'-nucleotidase: surE.
dTMP => Thymidine. dTMP + H2O <=> Thymidine + Orthophosphate (R01569, EC 3.1.3.5). Catalysed by 5'/3'-nucleotidase: surE.
dTTP => dTMP. dTTP + H2O <=> dTMP + Diphosphate (R11323, EC 3.6.1.9). Catalysed by nucleoside triphosphate diphosphatase: mazG (QC631_005555).
UTP => UMP. UTP + H2O <=> UMP + Diphosphate (R00662, EC 3.6.1.9). Catalysed by nucleoside triphosphate diphosphatase: mazG.
CTP => CMP. CTP + H2O <=> CMP + Diphosphate (R00515, EC 3.6.1.9). Catalysed by nucleoside triphosphate diphosphatase: mazG.
CMP => Cytidine. CMP + H2O <=> Cytidine + Orthophosphate (R00511, EC 3.1.3.5). Catalysed by 5'/3'-nucleotidase: surE.
CMP <=> CDP. ATP + CMP <=> ADP + CDP (R00512, EC 2.7.4.25). Catalysed by CMP/dCMP kinase: cmk (QC631_006155).
dCDP <=> dCTP. ATP + dCDP <=> ADP + dCTP (R02326, EC 2.7.4.6). Catalysed by nucleoside-diphosphate kinase: ndk.
dCMP => Deoxycytidine. dCMP + H2O <=> Deoxycytidine + Orthophosphate (R01664, EC 3.1.3.5). Catalysed by 5'/3'-nucleotidase: surE.
dCMP <=> dCDP. ATP + dCMP <=> ADP + dCDP (R01665, EC 2.7.4.25). Catalysed by CMP/dCMP kinase: cmk.
2'-Deoxy-5-hydroxymethylcytidine-5'-diphosphate => 2'-Deoxy-5-hydroxymethylcytidine-5'-triphosphate. 2'-Deoxy-5-hydroxymethylcytidine-5'-diphosphate + ATP <=> 2'-Deoxy-5-hydroxymethylcytidine-5'-triphosphate + ADP (R00139, EC 2.7.4.6). Catalysed by nucleoside-diphosphate kinase: ndk.
dCTP => dUTP. dCTP + H2O <=> dUTP + Ammonia (R02325, EC 3.5.4.13). Catalysed by dCTP deaminase: dcd (QC631_005090).
3'-UMP => Uridine. 3'-UMP + H2O <=> Uridine + Orthophosphate (R01877, EC 3.1.3.6). Catalysed by 5'/3'-nucleotidase: surE.
3'-CMP => Cytidine. 3'-CMP + H2O <=> Cytidine + Orthophosphate (R02370, EC 3.1.3.6). Catalysed by 5'/3'-nucleotidase: surE.

Modules complete in this genome:
Pyrimidine ribonucleotide biosynthesis, UMP => UDP/UTP,CDP/CTP (M00052)
